Degradation of flavonoids - Aquitalea sp. USM4
KEGG pathway aqs00946
Organism: Aquitalea sp. USM4 (Prokaryotes > Bacteria > Betaproteobacteria > Aquitalea)
Genes are placed on KEGG's reference pathway by orthology. The organism may not use every step.
Class: Metabolism > Biosynthesis of other secondary metabolites

Flavonoids are polyphenolic compounds with the C6-C3-C6 skeleton structure. Natural flavonoids, including their O-glycoside and C-glycoside forms, are synthesized as plant secondary metabolites and thus ubiquitously found in foods of plant origin. Because of the potential health benefits of dietary flavonoids, there has been much interest in characterizing the involvement of gut microbiome and identifying key metabolites and their interactions. For example, equol metabolized from soy products is known to have estrogenic activity.

Reactions
Naringenin <=> 5,7,8-Trihydroxy-2-(4-hydroxyphenyl)-2,3-dihydro-4H-chromen-4-one (R13074). Catalysed by naringenin degradation protein FdeD: DKK66_19120; naringenin degradation protein FdeE: DKK66_19115.
5,7,8-Trihydroxy-2-(4-hydroxyphenyl)-2,3-dihydro-4H-chromen-4-one <=> (2E,4E)-2,4-Dihydroxy-4-[6-(4-hydroxyphenyl)-2,4-dioxodihydro-2H-pyran-3(4H)-ylidene]but-2-enoate (R13075). Catalysed by naringenin degradation protein FdeC: DKK66_19125; naringenin degradation protein FdeH: DKK66_19100.
(2E,4E)-2,4-Dihydroxy-4-[6-(4-hydroxyphenyl)-2,4-dioxodihydro-2H-pyran-3(4H)-ylidene]but-2-enoate => Oxaloacetate + 5-(4-Hydroxyphenyl)-3-oxovalero-delta-lactone. (2E,4E)-2,4-Dihydroxy-4-[6-(4-hydroxyphenyl)-2,4-dioxodihydro-2H-pyran-3(4H)-ylidene]but-2-enoate + H2O <=> 5-(4-Hydroxyphenyl)-3-oxovalero-delta-lactone + Oxaloacetate (R13076). Catalysed by naringenin degradation protein FdeJ: DKK66_19090.
5-(4-Hydroxyphenyl)-3-oxovalero-delta-lactone => 5-Hydroxy-5-(4-hydroxyphenyl)-3-oxopentanoate. 5-(4-Hydroxyphenyl)-3-oxovalero-delta-lactone + H2O <=> 5-Hydroxy-5-(4-hydroxyphenyl)-3-oxopentanoate (R13077). Catalysed by naringenin degradation protein FdeB: DKK66_19130.
5-Hydroxy-5-(4-hydroxyphenyl)-3-oxopentanoate => 4-Hydroxy-4-(4-hydroxyphenyl)-butan-2-one. 5-Hydroxy-5-(4-hydroxyphenyl)-3-oxopentanoate <=> 4-Hydroxy-4-(4-hydroxyphenyl)-butan-2-one + CO2 (R13078). Catalysed by naringenin degradation protein FdeI: DKK66_19095.
4-Hydroxy-4-(4-hydroxyphenyl)-butan-2-one => 4-Hydroxycinnamoylmethane. 4-Hydroxy-4-(4-hydroxyphenyl)-butan-2-one <=> 4-Hydroxycinnamoylmethane + H2O (R13079). Catalysed by naringenin degradation protein FdeI: DKK66_19095.
Daidzin => Daidzein. Daidzin + H2O <=> Daidzein + beta-D-Glucose (R13051, EC 3.2.1.21). Catalysed by beta-glucosidase: DKK66_12945.
Genistin => Genistein. Genistin + H2O <=> Genistein + beta-D-Glucose (R13052, EC 3.2.1.21). Catalysed by beta-glucosidase: DKK66_12945.
Isoquercitrin => Quercetin. Isoquercitrin + H2O <=> Quercetin + beta-D-Glucose (R13065, EC 3.2.1.21). Catalysed by beta-glucosidase: DKK66_12945.
Naringenin 7-O-beta-D-glucoside => Naringenin. Naringenin 7-O-beta-D-glucoside + H2O <=> Naringenin + beta-D-Glucose (R13081, EC 3.2.1.21). Catalysed by beta-glucosidase: DKK66_12945.

Compounds on the reference map, across all species
Oxaloacetate; Quercetin; Naringenin; 4-Hydroxyphenylacetate; Phloretin; Dihydrokaempferol; 3,4-Dihydroxyphenylacetate; Apigenin; Luteolin; Taxifolin; Phloretate; Phloroglucinol; Isoquercitrin; Rutin; Eriodictyol; Kaempferol; Genistein; Naringenin 7-O-beta-D-glucoside; Genistin; Naringin; Daidzein; Daidzin; 3,4-Dihydroxyphenylpropanoate; Puerarin; 4-Hydroxycinnamoylmethane; Equol; Dihydrogenistein; Alphitonin; Maesopsin; (R)-Dihydrodaidzein; (S)-Dihydrodaidzein; (3S,4R)-Tetrahydrodaidzein; O-Desmethylangolensin; 6'-Hydroxy-O-desmethylangolensin; 3-Hydroxyphloretin; 5,7,8-Trihydroxy-2-(4-hydroxyphenyl)-2,3-dihydro-4H-chromen-4-one; (2E,4E)-2,4-Dihydroxy-4-[6-(4-hydroxyphenyl)-2,4-dioxodihydro-2H-pyran-3(4H)-ylidene]but-2-enoate; 5-(4-Hydroxyphenyl)-3-oxovalero-delta-lactone; 5-Hydroxy-5-(4-hydroxyphenyl)-3-oxopentanoate; 4-Hydroxy-4-(4-hydroxyphenyl)-butan-2-one

Related pathways
Citrate cycle (TCA cycle)
